MapMan bin: Nucleotide metabolism > purines > extracellular ATP
Species: Secale cereale
Database: MapMan bin assignment (PLAZA 5.0)
Identifier: 6.1.6
Parent bin: Nucleotide metabolism > purines
Child terms with annotated genes: Nucleotide metabolism > purines > extracellular ATP > ATP exporter (ANT1) (1); Nucleotide metabolism > purines > extracellular ATP > apyrase (APY) (2); Nucleotide metabolism > purines > extracellular ATP > adenosine proton symporter (ENT3) (2); Nucleotide metabolism > purines > extracellular ATP > nucleoside hydrolase (NSH3) (4); Nucleotide metabolism > purines > extracellular ATP > adenine uptake transporter (AZG) (6)

Nucleotide metabolism > purines > extracellular ATP > ATP exporter (ANT1) (1):
GWHGASIY004549

Nucleotide metabolism > purines > extracellular ATP > apyrase (APY) (2):
- GWHGASIY039316
- GWHGASIY030979

Nucleotide metabolism > purines > extracellular ATP > adenosine proton symporter (ENT3) (2):
- GWHGASIY007803
- GWHGASIY007806

Nucleotide metabolism > purines > extracellular ATP > nucleoside hydrolase (NSH3) (4):
- GWHGASIY003357
- GWHGASIY003359
- GWHGASIY003358
- GWHGASIY003376

Nucleotide metabolism > purines > extracellular ATP > adenine uptake transporter (AZG) (6):
- GWHGASIY018701
- GWHGASIY018702
- GWHGASIY018703
- GWHGASIY018704
- GWHGASIY042397
- GWHGASIY042460
